Organism: Sorghum bicolor
Source: MapMan bin assignment (PLAZA 5.0)

Genes assigned to this bin (3):
- LOC8059991 (phytochrome a)
- LOC8081072 (phytochrome B)
- LOC8086232 (phytochrome C)

MapMan bin: External stimuli response > light > red/far red light > phytochrome photoreceptor (PHY)
Identifier: 26.1.1.1
Parent bin: External stimuli response > light > red/far red light
